# RNA biosynthesis > RNA polymerase II-dependent transcription > transcription co-activation > MEDIATOR complex > head module > component MED11

Organism: Arabidopsis thaliana
Source: MapMan bin assignment (PLAZA 5.0)

Genes assigned to this bin (1):
- AT3G01435 (uncharacterized protein)

Identifier: 15.3.4.4.1.3
Parent bin: RNA biosynthesis > RNA polymerase II-dependent transcription > transcription co-activation > MEDIATOR complex > head module
